Lipoprotein biosynthesis (signal peptide cleavage) in Paenibacillus selenitireducens

Class: Protein modification. Proteins placed by automatic annotation (unreviewed entries).

Other members. Genes: lspA (BVG16_26430, A0A1T2X289), lspA (BVG16_11450, A0A1T2XF98)
